# Fatty acid biosynthesis - Pseudomonas asiatica
KEGG pathway pasi00061
Organism: Pseudomonas asiatica (Prokaryotes > Bacteria > other Gammaproteobacteria > Pseudomonas)
Derived from the reference map by orthology, which does not show that the pathway is active here.
Only part of this genome's gene assignments is listed here.
Class: Metabolism > Lipid metabolism

## Fatty acid biosynthesis, elongation (module M00083, complete in this genome)
(1) Acetyl-[acyl-carrier protein] + Malonyl-[acyl-carrier protein] => Acetoacetyl-[acp]. Acetyl-[acyl-carrier protein] + Malonyl-[acyl-carrier protein] <=> Acetoacetyl-[acp] + CO2 + Acyl-carrier protein (R04355, EC 2.3.1.179, 2.3.1.41). Catalysed by 3-oxoacyl-[acyl-carrier-protein] synthase I: LG197_01380, fabB (LG197_24565); 3-oxoacyl-[acyl-carrier-protein] synthase II: fabF (LG197_12695), LG197_17220.
(2) Acetoacetyl-[acp] <=> (3R)-3-Hydroxybutanoyl-[acyl-carrier protein]. (3R)-3-Hydroxybutanoyl-[acyl-carrier protein] + NADP+ <=> Acetoacetyl-[acp] + NADPH + H+ (R04533, EC 1.1.1.100). Catalysed by 3-oxoacyl-[acyl-carrier protein] reductase: LG197_08095, LG197_12375, fabG (LG197_12685), LG197_15245, LG197_15345, LG197_15655, LG197_17235, LG197_22255.
(3) (3R)-3-Hydroxybutanoyl-[acyl-carrier protein] <=> But-2-enoyl-[acyl-carrier protein]. (3R)-3-Hydroxybutanoyl-[acyl-carrier protein] <=> But-2-enoyl-[acyl-carrier protein] + H2O (R04428, EC 4.2.1.59). Catalysed by 3-hydroxyacyl-[acyl-carrier protein] dehydratase / trans-2-decenoyl-[acyl-carrier protein] isomerase: fabA (LG197_24560); 3-hydroxyacyl-[acyl-carrier-protein] dehydratase: fabZ (LG197_11125).
(4) But-2-enoyl-[acyl-carrier protein] <=> Butyryl-[acp]. Butyryl-[acp] + NAD+ <=> But-2-enoyl-[acyl-carrier protein] + NADH + H+ (R04429, EC 1.3.1.9). Catalysed by enoyl-[acyl-carrier protein] reductase / trans-2-enoyl-CoA reductase (NAD+): LG197_00610.
(5) Butyryl-[acp] + Malonyl-[acyl-carrier protein] => 3-Oxohexanoyl-[acp]. Butyryl-[acp] + Malonyl-[acyl-carrier protein] <=> 3-Oxohexanoyl-[acp] + CO2 + Acyl-carrier protein (R04952, EC 2.3.1.179, 2.3.1.41). Catalysed by 3-oxoacyl-[acyl-carrier-protein] synthase I: LG197_01380, fabB; 3-oxoacyl-[acyl-carrier-protein] synthase II: fabF, LG197_17220.
(6) 3-Oxohexanoyl-[acp] <=> (3R)-3-Hydroxyhexanoyl-[acyl-carrier protein]. (3R)-3-Hydroxyhexanoyl-[acyl-carrier protein] + NADP+ <=> 3-Oxohexanoyl-[acp] + NADPH + H+ (R04953, EC 1.1.1.100). Catalysed by 3-oxoacyl-[acyl-carrier protein] reductase: LG197_08095, LG197_12375, fabG, LG197_15245, LG197_15345, LG197_15655, LG197_17235, LG197_22255.
(7) (3R)-3-Hydroxyhexanoyl-[acyl-carrier protein] <=> trans-Hex-2-enoyl-[acp]. (3R)-3-Hydroxyhexanoyl-[acyl-carrier protein] <=> trans-Hex-2-enoyl-[acp] + H2O (R04954, EC 4.2.1.59). Catalysed by 3-hydroxyacyl-[acyl-carrier protein] dehydratase / trans-2-decenoyl-[acyl-carrier protein] isomerase: fabA; 3-hydroxyacyl-[acyl-carrier-protein] dehydratase: fabZ.
(8) trans-Hex-2-enoyl-[acp] <=> Hexanoyl-[acp]. Hexanoyl-[acp] + NAD+ <=> trans-Hex-2-enoyl-[acp] + NADH + H+ (R04955, EC 1.3.1.9). Catalysed by enoyl-[acyl-carrier protein] reductase / trans-2-enoyl-CoA reductase (NAD+): LG197_00610.
(9) Hexanoyl-[acp] + Malonyl-[acyl-carrier protein] => 3-Oxooctanoyl-[acp]. Hexanoyl-[acp] + Malonyl-[acyl-carrier protein] <=> 3-Oxooctanoyl-[acp] + CO2 + Acyl-carrier protein (R04957, EC 2.3.1.179, 2.3.1.41). Catalysed by 3-oxoacyl-[acyl-carrier-protein] synthase I: LG197_01380, fabB; 3-oxoacyl-[acyl-carrier-protein] synthase II: fabF, LG197_17220.
(10) 3-Oxooctanoyl-[acp] <=> (3R)-3-Hydroxyoctanoyl-[acyl-carrier protein]. (3R)-3-Hydroxyoctanoyl-[acyl-carrier protein] + NADP+ <=> 3-Oxooctanoyl-[acp] + NADPH + H+ (R04536, EC 1.1.1.100). Catalysed by 3-oxoacyl-[acyl-carrier protein] reductase: LG197_08095, LG197_12375, fabG, LG197_15245, LG197_15345, LG197_15655, LG197_17235, LG197_22255.
(11) (3R)-3-Hydroxyoctanoyl-[acyl-carrier protein] <=> trans-Oct-2-enoyl-[acp]. (3R)-3-Hydroxyoctanoyl-[acyl-carrier protein] <=> trans-Oct-2-enoyl-[acp] + H2O (R04537, EC 4.2.1.59). Catalysed by 3-hydroxyacyl-[acyl-carrier protein] dehydratase / trans-2-decenoyl-[acyl-carrier protein] isomerase: fabA; 3-hydroxyacyl-[acyl-carrier-protein] dehydratase: fabZ.
(12) trans-Oct-2-enoyl-[acp] <=> Octanoyl-[acp]. Octanoyl-[acp] + NAD+ <=> trans-Oct-2-enoyl-[acp] + NADH + H+ (R04958, EC 1.3.1.9). Catalysed by enoyl-[acyl-carrier protein] reductase / trans-2-enoyl-CoA reductase (NAD+): LG197_00610.
(13) Octanoyl-[acp] + Malonyl-[acyl-carrier protein] => 3-Oxodecanoyl-[acp]. Octanoyl-[acp] + Malonyl-[acyl-carrier protein] <=> 3-Oxodecanoyl-[acp] + CO2 + Acyl-carrier protein (R04960, EC 2.3.1.179, 2.3.1.41). Catalysed by 3-oxoacyl-[acyl-carrier-protein] synthase I: LG197_01380, fabB; 3-oxoacyl-[acyl-carrier-protein] synthase II: fabF, LG197_17220.
(14) 3-Oxodecanoyl-[acp] <=> (3R)-3-Hydroxydecanoyl-[acyl-carrier protein]. (3R)-3-Hydroxydecanoyl-[acyl-carrier protein] + NADP+ <=> 3-Oxodecanoyl-[acp] + NADPH (R04534, EC 1.1.1.100). Catalysed by 3-oxoacyl-[acyl-carrier protein] reductase: LG197_08095, LG197_12375, fabG, LG197_15245, LG197_15345, LG197_15655, LG197_17235, LG197_22255.
(15) (3R)-3-Hydroxydecanoyl-[acyl-carrier protein] <=> trans-Dec-2-enoyl-[acp]. (3R)-3-Hydroxydecanoyl-[acyl-carrier protein] <=> trans-Dec-2-enoyl-[acp] + H2O (R04535, EC 4.2.1.59). Catalysed by 3-hydroxyacyl-[acyl-carrier protein] dehydratase / trans-2-decenoyl-[acyl-carrier protein] isomerase: fabA; 3-hydroxyacyl-[acyl-carrier-protein] dehydratase: fabZ.
(16) trans-Dec-2-enoyl-[acp] <=> Decanoyl-[acp]. Decanoyl-[acp] + NAD+ <=> trans-Dec-2-enoyl-[acp] + NADH + H+ (R04961, EC 1.3.1.9). Catalysed by enoyl-[acyl-carrier protein] reductase / trans-2-enoyl-CoA reductase (NAD+): LG197_00610.
(17) Decanoyl-[acp] + Malonyl-[acyl-carrier protein] => 3-Oxododecanoyl-[acp]. Decanoyl-[acp] + Malonyl-[acyl-carrier protein] <=> 3-Oxododecanoyl-[acp] + CO2 + Acyl-carrier protein (R04963, EC 2.3.1.179, 2.3.1.41). Catalysed by 3-oxoacyl-[acyl-carrier-protein] synthase I: LG197_01380, fabB; 3-oxoacyl-[acyl-carrier-protein] synthase II: fabF, LG197_17220.
(18) 3-Oxododecanoyl-[acp] <=> (3R)-3-Hydroxydodecanoyl-[acyl-carrier protein]. (3R)-3-Hydroxydodecanoyl-[acyl-carrier protein] + NADP+ <=> 3-Oxododecanoyl-[acp] + NADPH + H+ (R04964, EC 1.1.1.100). Catalysed by 3-oxoacyl-[acyl-carrier protein] reductase: LG197_08095, LG197_12375, fabG, LG197_15245, LG197_15345, LG197_15655, LG197_17235, LG197_22255.
(19) (3R)-3-Hydroxydodecanoyl-[acyl-carrier protein] <=> trans-Dodec-2-enoyl-[acp]. (3R)-3-Hydroxydodecanoyl-[acyl-carrier protein] <=> trans-Dodec-2-enoyl-[acp] + H2O (R04965, EC 4.2.1.59). Catalysed by 3-hydroxyacyl-[acyl-carrier protein] dehydratase / trans-2-decenoyl-[acyl-carrier protein] isomerase: fabA; 3-hydroxyacyl-[acyl-carrier-protein] dehydratase: fabZ.
(20) trans-Dodec-2-enoyl-[acp] <=> Dodecanoyl-[acyl-carrier protein]. Dodecanoyl-[acyl-carrier protein] + NAD+ <=> trans-Dodec-2-enoyl-[acp] + NADH + H+ (R04724, EC 1.3.1.9). Catalysed by enoyl-[acyl-carrier protein] reductase / trans-2-enoyl-CoA reductase (NAD+): LG197_00610.
(21) Dodecanoyl-[acyl-carrier protein] + Malonyl-[acyl-carrier protein] => 3-Oxotetradecanoyl-[acp]. Dodecanoyl-[acyl-carrier protein] + Malonyl-[acyl-carrier protein] <=> 3-Oxotetradecanoyl-[acp] + CO2 + Acyl-carrier protein (R04726, EC 2.3.1.179, 2.3.1.41). Catalysed by 3-oxoacyl-[acyl-carrier-protein] synthase I: LG197_01380, fabB; 3-oxoacyl-[acyl-carrier-protein] synthase II: fabF, LG197_17220.
(22) 3-Oxotetradecanoyl-[acp] <=> (3R)-3-Hydroxytetradecanoyl-[acyl-carrier protein]. (3R)-3-Hydroxytetradecanoyl-[acyl-carrier protein] + NADP+ <=> 3-Oxotetradecanoyl-[acp] + NADPH + H+ (R04566, EC 1.1.1.100). Catalysed by 3-oxoacyl-[acyl-carrier protein] reductase: LG197_08095, LG197_12375, fabG, LG197_15245, LG197_15345, LG197_15655, LG197_17235, LG197_22255.
(23) (3R)-3-Hydroxytetradecanoyl-[acyl-carrier protein] <=> trans-Tetradec-2-enoyl-[acp]. (3R)-3-Hydroxytetradecanoyl-[acyl-carrier protein] <=> trans-Tetradec-2-enoyl-[acp] + H2O (R04568, EC 4.2.1.59). Catalysed by 3-hydroxyacyl-[acyl-carrier protein] dehydratase / trans-2-decenoyl-[acyl-carrier protein] isomerase: fabA; 3-hydroxyacyl-[acyl-carrier-protein] dehydratase: fabZ.
(24) trans-Tetradec-2-enoyl-[acp] <=> Tetradecanoyl-[acp]. Tetradecanoyl-[acp] + NAD+ <=> trans-Tetradec-2-enoyl-[acp] + NADH + H+ (R04966, EC 1.3.1.9). Catalysed by enoyl-[acyl-carrier protein] reductase / trans-2-enoyl-CoA reductase (NAD+): LG197_00610.
(25) Tetradecanoyl-[acp] + Malonyl-[acyl-carrier protein] => 3-Oxohexadecanoyl-[acp]. Tetradecanoyl-[acp] + Malonyl-[acyl-carrier protein] <=> 3-Oxohexadecanoyl-[acp] + CO2 + Acyl-carrier protein (R04968, EC 2.3.1.179, 2.3.1.41). Catalysed by 3-oxoacyl-[acyl-carrier-protein] synthase I: LG197_01380, fabB; 3-oxoacyl-[acyl-carrier-protein] synthase II: fabF, LG197_17220.
(26) 3-Oxohexadecanoyl-[acp] <=> (3R)-3-Hydroxypalmitoyl-[acyl-carrier protein]. (3R)-3-Hydroxypalmitoyl-[acyl-carrier protein] + NADP+ <=> 3-Oxohexadecanoyl-[acp] + NADPH + H+ (R04543, EC 1.1.1.100). Catalysed by 3-oxoacyl-[acyl-carrier protein] reductase: LG197_08095, LG197_12375, fabG, LG197_15245, LG197_15345, LG197_15655, LG197_17235, LG197_22255.
(27) (3R)-3-Hydroxypalmitoyl-[acyl-carrier protein] <=> trans-Hexadec-2-enoyl-[acp]. (3R)-3-Hydroxypalmitoyl-[acyl-carrier protein] <=> trans-Hexadec-2-enoyl-[acp] + H2O (R04544, EC 4.2.1.59). Catalysed by 3-hydroxyacyl-[acyl-carrier protein] dehydratase / trans-2-decenoyl-[acyl-carrier protein] isomerase: fabA; 3-hydroxyacyl-[acyl-carrier-protein] dehydratase: fabZ.
(28) trans-Hexadec-2-enoyl-[acp] <=> Hexadecanoyl-[acp]. Hexadecanoyl-[acp] + NAD+ <=> trans-Hexadec-2-enoyl-[acp] + NADH + H+ (R04969, EC 1.3.1.9). Catalysed by enoyl-[acyl-carrier protein] reductase / trans-2-enoyl-CoA reductase (NAD+): LG197_00610.

## Fatty acid biosynthesis, initiation (module M00082, complete in this genome)
(1) Acetyl-CoA <=> Malonyl-CoA. ATP + Acetyl-CoA + HCO3- <=> ADP + Orthophosphate + Malonyl-CoA (R00742, EC 6.4.1.2). Catalysed by acetyl-CoA carboxylase, biotin carboxylase subunit: accC (LG197_07980); acetyl-CoA carboxylase carboxyl transferase subunit alpha: accA (LG197_11150); acetyl-CoA carboxylase carboxyl transferase subunit beta: accD (LG197_12895); acetyl-CoA carboxylase biotin carboxyl carrier protein: accB (LG197_07985).
(2) Malonyl-CoA => Malonyl-[acyl-carrier protein]. Malonyl-CoA + Acyl-carrier protein <=> CoA + Malonyl-[acyl-carrier protein] (R01626, EC 2.3.1.39). Catalysed by [acyl-carrier-protein] S-malonyltransferase: fabD (LG197_12680).
(3) From the substrate of step 1: Acetyl-CoA => Acetyl-[acyl-carrier protein]. Reaction R01624.
(4) Acetyl-[acyl-carrier protein] + Malonyl-[acyl-carrier protein] => Acetoacetyl-[acp]. Reaction R04355 (LG197_01380, fabB, fabF, LG197_17220), as in step 1 of module M00083.
  Alternative to steps 3-4: Acetyl-CoA + Malonyl-[acyl-carrier protein] => Acetoacetyl-[acp]. Acetyl-CoA + Malonyl-[acyl-carrier protein] <=> Acetoacetyl-[acp] + CoA + CO2 (R10707, EC 2.3.1.180). Catalysed by 3-oxoacyl-[acyl-carrier-protein] synthase III: LG197_25655.

## Further reactions
  Hexadecanoic acid => Palmitoyl-CoA. ATP + Hexadecanoic acid + CoA <=> AMP + Palmitoyl-CoA + Diphosphate (R01280, EC 6.2.1.3). Catalysed by long-chain-fatty-acid---CoA ligase: fadD1 (LG197_26315), fadD2 (LG197_26320).
  Acyl-[acyl-carrier protein] + Malonyl-[acyl-carrier protein] => 3-Oxoacyl-[acyl-carrier protein]. Acyl-[acyl-carrier protein] + Malonyl-[acyl-carrier protein] <=> 3-Oxoacyl-[acyl-carrier protein] + CO2 + Acyl-carrier protein (R02768, EC 2.3.1.179, 2.3.1.41). Catalysed by 3-oxoacyl-[acyl-carrier-protein] synthase I: LG197_01380, fabB; 3-oxoacyl-[acyl-carrier-protein] synthase II: fabF, LG197_17220.
  3-Oxoacyl-[acyl-carrier protein] <=> (3R)-3-Hydroxyacyl-[acyl-carrier protein]. (3R)-3-Hydroxyacyl-[acyl-carrier protein] + NADP+ <=> 3-Oxoacyl-[acyl-carrier protein] + NADPH + H+ (R02767, EC 1.1.1.100). Catalysed by 3-oxoacyl-[acyl-carrier protein] reductase: LG197_08095, LG197_12375, fabG, LG197_15245, LG197_15345, LG197_15655, LG197_17235, LG197_22255.
  (3R)-3-Hydroxyacyl-[acyl-carrier protein] <=> trans-2,3-Dehydroacyl-[acyl-carrier protein]. (3R)-3-Hydroxyacyl-[acyl-carrier protein] <=> trans-2,3-Dehydroacyl-[acyl-carrier protein] + H2O (R10208, EC 4.2.1.59). Catalysed by 3-hydroxyacyl-[acyl-carrier protein] dehydratase / trans-2-decenoyl-[acyl-carrier protein] isomerase: fabA; 3-hydroxyacyl-[acyl-carrier-protein] dehydratase: fabZ.
  trans-2,3-Dehydroacyl-[acyl-carrier protein] <=> Acyl-[acyl-carrier protein]. Acyl-[acyl-carrier protein] + NAD+ <=> trans-2,3-Dehydroacyl-[acyl-carrier protein] + NADH + H+ (R01403, EC 1.3.1.9). Catalysed by enoyl-[acyl-carrier protein] reductase / trans-2-enoyl-CoA reductase (NAD+): LG197_00610.
  Hexadecanoyl-[acp] + Malonyl-[acyl-carrier protein] => 3-Oxostearoyl-[acp]. Hexadecanoyl-[acp] + Malonyl-[acyl-carrier protein] <=> 3-Oxostearoyl-[acp] + Acyl-carrier protein + CO2 (R07762, EC 2.3.1.179, 2.3.1.41). Catalysed by 3-oxoacyl-[acyl-carrier-protein] synthase I: LG197_01380, fabB; 3-oxoacyl-[acyl-carrier-protein] synthase II: fabF, LG197_17220.
  3-Oxostearoyl-[acp] <=> (3R)-3-Hydroxyoctadecanoyl-[acyl-carrier protein]. 3-Oxostearoyl-[acp] + NADPH + H+ <=> (3R)-3-Hydroxyoctadecanoyl-[acyl-carrier protein] + NADP+ (R07763, EC 1.1.1.100). Catalysed by 3-oxoacyl-[acyl-carrier protein] reductase: LG197_08095, LG197_12375, fabG, LG197_15245, LG197_15345, LG197_15655, LG197_17235, LG197_22255.
  (3R)-3-Hydroxyoctadecanoyl-[acyl-carrier protein] <=> (2E)-Octadecenoyl-[acp]. (3R)-3-Hydroxyoctadecanoyl-[acyl-carrier protein] <=> (2E)-Octadecenoyl-[acp] + H2O (R07764, EC 2.3.1.-, 4.2.1.-). Catalysed by 3-hydroxyacyl-[acyl-carrier-protein] dehydratase: fabZ.
  trans-Dec-2-enoyl-[acp] <=> cis-Dec-3-enoyl-[acp] (R07639, EC 5.3.3.14). Catalysed by 3-hydroxyacyl-[acyl-carrier protein] dehydratase / trans-2-decenoyl-[acyl-carrier protein] isomerase: fabA.
  Long-chain fatty acid => Long-chain acyl-CoA. ATP + Long-chain fatty acid + CoA <=> AMP + Diphosphate + Long-chain acyl-CoA (R00390, EC 6.2.1.3). Catalysed by long-chain-fatty-acid---CoA ligase: fadD1, fadD2.

## Modules complete in this genome
  beta-Oxidation, acyl-CoA synthesis (M00086)
  Fatty acid biosynthesis, initiation (M00082)
  Fatty acid biosynthesis, elongation (M00083)
